One subsystem of Gut microbiome atlas model msp_0820, a genome-scale metabolic model of unclassified Lachnoclostridium (metagenomic species pangenome msp_0820): 8 reactions.
The model file names no subsystems; reactions are grouped by the subsystem or pathway that their identifiers have in BiGG, VMH, KEGG or MetaCyc, so a group may be only a fragment of its pathway.

reaction | equation | compartment | EC | gene rule | PMID
UDP-N-acetylmuramoyl-L-alanyl-D-glutamyl-L-lysine:alanyl-D-alanine | ATP + Ala-Ala + UDP-N-acetylmuramoyl-L-alanyl-D-glutamyl-L-lysine → ADP + Phosphate + H+ + UDP-N-acetylmuramoyl-L-alanyl-D-glutamyl-L-lysyl-D-alanyl-D-alanine | cytosol | 6.3.2.10 | - | -
UDP-N-acetylmuramoyl-L-alanyl-D-glutamyl-L-lysine:alanyl-D-alanine | ATP + Ala-Ala + UDP-N-acetylmuramoyl-L-alanyl-gamma-D-glutamyl-L-lysine → ADP + Phosphate + H+ + UDPMurAc(oyl-L-Ala-D-gamma-Glu-L-Lys-D-Ala-D-Ala) | cytosol | 6.3.2.10 | - | -
UDPMurAc(oyl-L-Ala-D-gamma-Glu-L-Lys-D-Ala-D-Ala):undecaprenyl- | Undecaprenylphosphate + UDPMurAc(oyl-L-Ala-D-gamma-Glu-L-Lys-D-Ala-D-Ala) ⇌ UMP + MurAc(oyl-L-Ala-D-gamma-Glu-L-Lys-D-Ala-D-Ala)-diphospho- undecaprenol | cytosol | 2.7.8.13 | - | -
UDPMurAc(oyl-L-Ala-D-gamma-Glu-L-Lys-D-Ala-D-Ala):undecaprenyl- | Undecaprenylphosphate + UDP-N-acetylmuramoyl-L-alanyl-D-glutamyl-6-carboxy-L-lysyl-D-alanyl- D-alanine ⇌ UMP + Undecaprenyl-diphospho-N-acetylmuramoyl-L-alanyl-D-glutamyl-meso-2-6-diaminopimeloyl-D-alanyl-D-alanine | cytosol | 2.7.8.13 | - | -
UDP-N-acetylglucosamine-N-acetylmuramyl-(pentapeptide)pyrophosphoryl-undecaprenol N-acetylglucosamine transferase | UDP-N-acetylglucosamine + Undecaprenyl-diphospho-N-acetylmuramoyl-L-alanyl-D-glutamyl-meso-2-6-diaminopimeloyl-D-alanyl-D-alanine ⇌ UDP + Undecaprenyl-diphospho-N-acetylmuramoyl--N-acetylglucosamine-L-ala-D-glu-meso-2-6-diaminopimeloyl-D-ala-D-ala | cytosol | 2.4.1.227 | - | -
UDP-N-acetylglucosamine-N-acetylmuramyl-(pentapeptide)pyrophosphoryl-undecaprenol N-acetylglucosamine transferase | UDP-N-acetylglucosamine + MurAc(oyl-L-Ala-D-gamma-Glu-L-Lys-D-Ala-D-Ala)-diphospho- undecaprenol ⇌ UDP + Undecaprenyl-diphospho-N-acetylmuramoyl-(N-acetylglucosamine)-L-alanyl-gamma-D-glutamyl-L-lysyl-D-alanyl-D-alanine | cytosol | 2.4.1.227 | - | -
Undecaprenyl-diphospho-N-acetylmuramoyl-(N-acetylglucosamine)- | ATP + NH3 + Undecaprenyl-diphospho-N-acetylmuramoyl-(N-acetylglucosamine)-L-alanyl-gamma-D-glutamyl-L-lysyl-D-alanyl-D-alanine → ADP + Phosphate + H+ + Undecaprenyl-diphospho-N-acetylmuramoyl-(N-acetylglucosamine)-L-alanyl-D-isoglutaminyl-L-lysyl-D-alanyl-D-alanine | cytosol | 6.3.1.2 | - | -
Undecaprenyl-diphosphate phosphohydrolase | H2O + Bactoprenyl diphosphate → Phosphate + H+ + Undecaprenylphosphate | cytosol | 3.6.1.27 | - | -

Subsystem: Peptidoglycan biosynthesis